One subsystem of EMBL GEMs Hymenobacter roseosalivarius DSM 11622, a genome-scale metabolic model of Hymenobacter roseosalivarius DSM 11622: 3 reactions and 4 genes.
The model file names no subsystems; reactions are grouped by the subsystem or pathway that their identifiers have in BiGG, VMH, KEGG or MetaCyc, so a group may be only a fragment of its pathway.

1. Acetoin dehydrogenase, EC 1.1.1.303
   NAD+ + R Acetoin -> H+ + NADH + Diacetyl  (cytosol)
   Genes: WP_084443788.1

2. Acetoin dehydrogenase
   NADP+ + R Acetoin -> H+ + NADPH + Diacetyl  (cytosol)
   Genes: WP_084443788.1

3. HCO3 equilibration reaction, EC 4.2.1.1
   CO2 + H2O <-> H+ + Bicarbonate  (cytosol)
   Genes: WP_084443556.1 or WP_084444806.1 or WP_084444807.1 (can also be spontaneous)

Genes: WP_084443788.1, WP_084443556.1, WP_084444806.1, WP_084444807.1

Subsystem: Butanoate metabolism